A KEGG organism pathway
Organism: Paralcaligenes sp. KSB-10 (Prokaryotes > Bacteria > Betaproteobacteria > Paralcaligenes)
Genes are placed on KEGG's reference pathway by orthology. The organism may not use every step.

[Genes]
* LSG25_00965: UvrD-helicase domain-containing protein [K03657; EC 5.6.2.4]
* uvrB (LSG25_01115): excinuclease ABC subunit UvrB [K03702]
* LSG25_02010: ATP-dependent DNA helicase [K10844; EC 5.6.2.3]
* uvrC (LSG25_04395): excinuclease ABC subunit UvrC [K03703]
* polA (LSG25_08750): DNA polymerase I [K02335; EC 2.7.7.7]
* ligA (LSG25_09645): NAD-dependent DNA ligase LigA [K01972; EC 6.5.1.2]
* mfd (LSG25_09710): transcription-repair coupling factor [K03723; EC 5.6.2.4]
* uvrA (LSG25_10510): excinuclease ABC subunit UvrA [K03701]
* uvrA (LSG25_16780): excinuclease ABC subunit UvrA [K03701]

The pathway described above: Nucleotide excision repair - Paralcaligenes sp. KSB-10
KEGG pathway park03420
Class: Genetic Information Processing > Replication and repair

Nucleotide excision repair (NER) is a mechanism to recognize and repair bulky DNA damage caused by compounds, environmental carcinogens, and exposure to UV-light. In humans hereditary defects in the NER pathway are linked to at least three diseases: xeroderma pigmentosum (XP), Cockayne syndrome (CS), and trichothiodystrophy (TTD). The repair of damaged DNA involves at least 30 polypeptides within two different sub-pathways of NER known as transcription-coupled repair (TCR-NER) and global genome repair (GGR-NER). TCR refers to the expedited repair of lesions located in the actively transcribed strand of genes by RNA polymerase II (RNAP II). In GGR-NER the first step of damage recognition involves XPC-hHR23B complex together with XPE complex (in prokaryotes, uvrAB complex). The following steps of GGR-NER and TCR-NER are similar.

[Related pathways]
* RNA polymerase
